Organism: Smittium simulii. Proteins placed by automatic annotation (unreviewed entries).

Sub-pathway: L-tryptophan from chorismate
Step 4 of 5: indole-3-glycerol-phosphate synthase (EC 4.1.1.48); anthranilate synthase (EC 4.1.3.27). Genes: BB561_006393 (A0A2T9Y4X8)
  1-(2-carboxyphenylamino)-1-deoxy-D-ribulose 5-phosphate + H(+) = (1S,2R)-1-C-(indol-3-yl)glycerol 3-phosphate + CO2 + H2O [RHEA:23476]
  chorismate + L-glutamine = anthranilate + pyruvate + L-glutamate + H(+) [RHEA:21732]

Not placed at a step:
Other members. Genes: BB561_003821 (A0A2T9YJL0), BB561_001002 (A0A2T9YWP7)

Pathway: L-tryptophan biosynthesis (amino-acid biosynthesis) in Smittium simulii.
